Lipid IV(A) biosynthesis in Citrobacter telavivensis

Class: Glycolipid biosynthesis. Proteins placed by automatic annotation (unreviewed entries).

Sub-pathway: lipid IV(A) from (3R)-3-hydroxytetradecanoyl-[acyl-carrier-protein] and UDP-N-acetyl-alpha-D-glucosamine
Step 1 of 6: acyl-[acyl-carrier-protein]--UDP-N-acetylglucosamine O-acyltransferase (EC 2.3.1.129). Genes: lpxA (GBB84_08365, A0A6L5E5Z6)
  a (3R)-hydroxyacyl-[ACP] + UDP-N-acetyl-alpha-D-glucosamine = a UDP-3-O-[(3R)-3-hydroxyacyl]-N-acetyl-alpha-D-glucosamine + holo-[ACP] [RHEA:67812]
Step 2 of 6: UDP-3-O-acyl-N-acetylglucosamine deacetylase (EC 3.5.1.108). Genes: lpxC (GBB84_08800, A0A6L5E840)
  a UDP-3-O-[(3R)-3-hydroxyacyl]-N-acetyl-alpha-D-glucosamine + H2O = a UDP-3-O-[(3R)-3-hydroxyacyl]-alpha-D-glucosamine + acetate [RHEA:67816]
Step 3 of 6: UDP-3-O-(3-hydroxymyristoyl)glucosamine N-acyltransferase (EC 2.3.1.191). Genes: lpxD (GBB84_08375, A0A6L5E752)
  a UDP-3-O-[(3R)-3-hydroxyacyl]-alpha-D-glucosamine + a (3R)-hydroxyacyl-[ACP] = a UDP-2-N,3-O-bis[(3R)-3-hydroxyacyl]-alpha-D-glucosamine + holo-[ACP] + H(+) [RHEA:53836]
  UDP-3-O-[(3R)-3-hydroxytetradecanoyl]-alpha-D-glucosamine + (3R)-hydroxytetradecanoyl-[ACP] = UDP-2-N,3-O-bis[(3R)-3-hydroxytetradecanoyl]-alpha-D-glucosamine + holo-[ACP] + H(+) [RHEA:17817]
Step 4 of 6: UDP-2,3-diacylglucosamine diphosphatase (EC 3.6.1.54). Genes: lpxH (GBB84_27465, A0A6L5EJ90)
  UDP-2-N,3-O-bis[(3R)-3-hydroxytetradecanoyl]-alpha-D-glucosamine + H2O = 2-N,3-O-bis[(3R)-3-hydroxytetradecanoyl]-alpha-D-glucosaminyl 1-phosphate + UMP + 2 H(+) [RHEA:25213]
Step 5 of 6: lipid-A-disaccharide synthase (EC 2.4.1.182). Genes: lpxB (GBB84_08360, A0A6L5E8K9)
  a lipid X + a UDP-2-N,3-O-bis[(3R)-3-hydroxyacyl]-alpha-D-glucosamine = a lipid A disaccharide + UDP + H(+) [RHEA:67828]
  2-N,3-O-bis[(3R)-3-hydroxytetradecanoyl]-alpha-D-glucosaminyl 1-phosphate + UDP-2-N,3-O-bis[(3R)-3-hydroxytetradecanoyl]-alpha-D-glucosamine = lipid A disaccharide (E. coli) + UDP + H(+) [RHEA:22668]
Step 6 of 6: tetraacyldisaccharide 4'-kinase (EC 2.7.1.130). Genes: lpxK (GBB84_00320, A0A6L5E343)
  a lipid A disaccharide + ATP = a lipid IVA + ADP + H(+) [RHEA:67840]
